Staphylococcus aureus NCTC13435

Carbohydrate-active enzymes of this genome, by CAZy family (locus or protein name [GenBank protein]).
Taxonomy ID: 1280
Lineage: cellular organisms; Bacteria; Bacillati; Bacillota; Bacilli; Caryophanales; Staphylococcaceae; Staphylococcus
Glycoside Hydrolases (GH) in 13 proteins; GlycosylTransferases (GT) in 21 proteins; Polysaccharide Lyases (PL) in 1 proteins; Carbohydrate Esterases (CE) in 2 proteins; Carbohydrate-Binding Modules (CBM) in 6 proteins

GH1 (2): ERS445051_02150 (LacG) [CKH38208.1]; ERS445051_00244 (BglA) [CKG82193.1]
GH13 (2): ERS445051_01461 (MalA) [CKH17224.1]; ERS445051_00436 (TreA) [CKG88109.1]
GH32 (1): ERS445051_01996 (ScrB) [CKH33220.1]
GH73 (4): ERS445051_01719 (Atl_2) [CKH25156.1]; ERS445051_00938 (Atl_1) [CKH02604.1]; ERS445051_02263 (Atl_3) [CKH42248.1]; ERS445051_02597 [CKH54582.1]
GH170 (1): ERS445051_00174 [CKG79716.1]
GHnc (3): ERS445051_02052 (SceD) [CKH35029.1]; ERS445051_01928 [CKH31101.1]; ERS445051_02523 (IsaA) [CKH51796.1]
GT2 (5): ERS445051_00615 (TagX) [CKG93067.1]; ERS445051_00236 [CKG81885.1]; ERS445051_02518 (CrtQ) [CKH51618.1]; ERS445051_02619 (IcaA) [CKH55404.1]; ERS445051_00680 (YfdH) [CKG94844.1]
GT4 (7): ERS445051_00112 (Pimb_1) [CKG77736.1]; ERS445051_00540 (Tage_2) [CKG90848.1]; ERS445051_00145 (CapL) [CKG78735.1]; ERS445051_01347 (Pimb_2) [CKH14047.1]; ERS445051_00539 (Tage_1) [CKG90806.1]; ERS445051_02601 (GftA) [CKH54726.1]; ERS445051_00921 (Tage_3) [CKH02103.1]
GT8 (1): ERS445051_02600 [CKH54687.1]
GT26 (1): ERS445051_00611 (TagA) [CKG92948.1]
GT28 (2): ERS445051_01306 (MurG) [CKH12998.1]; ERS445051_00899 (UgtP) [CKH01458.1]
GT51 (3): ERS445051_01850 (MgT) [CKH28642.1]; ERS445051_01339 (PonA) [CKH13833.1]; ERS445051_01674 (SgtA) [CKH23707.1]
GT119 (2): ERS445051_00998 (Ftsw_1) [CKH04356.1]; ERS445051_02040 (Ftsw_2) [CKH34650.1]
PL8 (1): ERS445051_02162 [CKH38658.1]
CE4 (1): ERS445051_02621 (IcaB) [CKH55481.1]
CE9 (1): ERS445051_00677 (NagA) [CKG94746.1]
CBM50 (4): ERS445051_01132 (XlyA) [CKH08239.1]; ERS445051_00730 (LysM) [CKG96253.1]; ERS445051_01368 (EbpS) [CKH14632.1]; ERS445051_00094 (SpA) [CKG77157.1]
CBM50+CBM50 (1): ERS445051_00640 (SsaA) [CKG93715.1]
CBM50+CBM50+CBM50 (1): ERS445051_00425 (AmiD) [CKG87822.1]